Vitamin B2 metabolism in Bacteroides coprocola M16 DSM 17136
Subsystem of AGORA2 Bacteroides coprocola M16 DSM 17136, a genome-scale metabolic model of Bacteroides coprocola M16 DSM 17136, version 2.01. It holds 13 reactions and 13 genes.

- D-ribulose 5-phosphate(2-) => 3,4-dihydroxy-2-butanone 4-phosphate + Formate + H+ in the cytosol. 3,4-Dihydroxy-2-butanone-4-phosphate synthase (EC 4.1.99.12), encoded by 470145.6."1067_6.peg or 470145.6.1633_6".peg. MetaNetX MNXR26412.
- 4-(1-D-Ribitylamino)-5-aminouracil + 3,4-dihydroxy-2-butanone 4-phosphate => 6,7-Dimethyl-8-(1-D-ribityl)lumazine + 2 H2O + phosphate in the cytosol. riboflavin synthase (EC 2.5.1.9), encoded by 470145.6.2947_8.peg. MetaNetX MNXR82301.
- 2 6,7-Dimethyl-8-(1-D-ribityl)lumazine => 4-(1-D-Ribitylamino)-5-aminouracil + Riboflavin in the cytosol. riboflavin synthase (EC 2.5.1.9), encoded by 470145.6.3426_10.peg. MetaNetX MNXR84099.
- ATP + Riboflavin => ADP + FMN + H+ in the cytosol. Riboflavin Kinase (EC 2.7.1.26), encoded by 470145.6.1194_17_19.peg. KEGG R00549; MetaNetX MNXR103429.
- ATP + FMN + H+ => FAD + Diphosphate in the cytosol. FMN Adenylyltransferase (EC 2.7.7.2), encoded by 470145.6.1194_17_19.peg. Rhea 17240; KEGG R00161; MetaNetX MNXR95501.
- FMN + H+ + NADPH => Reduced FMN + NADP+ in the cytosol. FMN reductase (EC 1.5.1.29), encoded by 470145.6.peg.921. MetaNetX MNXR68997.
- 2,5-Diamino-6-(ribosylamino)-4-(3H)-pyrimidinone 5-phosphate + H2O + H+ => 5-Amino-6-(5-phosphoribosylamino)uracil + Ammonium in the cytosol. diaminohydroxyphosphoribosylaminopryrimidine deaminase (25drapp) (EC 3.5.4.26), encoded by 470145.6.2836_2_5.peg.
- 5-Amino-6-(5-phosphoribosylamino)uracil + H+ + NADPH => 5-Amino-6-(5-phosphoribitylamino)uracil + NADP+ in the cytosol. 5-amino-6-(5-phosphoribosylamino)uracil reductase (EC 1.1.1.193), encoded by 470145.6.2836_2_5.peg. MetaNetX MNXR745.
- 5-Amino-6-(5-phosphoribitylamino)uracil + H2O => 4-(1-D-Ribitylamino)-5-aminouracil + phosphate in the cytosol. pyrimidine phosphatase (EC 3.1.3.-), no gene assigned. MetaNetX MNXR4352.
- GTP + 3 H2O => 2,5-Diamino-6-hydroxy-4-(5-phosphoribosylamino)-pyrimidine + Formate + 2 H+ + Diphosphate in the cytosol. GTP cyclohydrolase II (EC 3.5.4.25), encoded by 470145.6."1067_6.peg or 470145.6.1633_6".peg. MetaNetX MNXR2835.
- 2,5-Diamino-6-hydroxy-4-(5-phosphoribosylamino)-pyrimidine + H2O + H+ => 5-Amino-6-(5-phosphoribosylamino)uracil + Ammonium in the cytosol. diaminohydroxyphosphoribosylaminopyrimidine deaminase (EC 3.5.4.26), encoded by 470145.6.peg.2836. MetaNetX MNXR82287.
- ATP + GTP => AMP + Guanosine 3-diphosphate 5-triphosphate + H+ in the cytosol. GTP diphosphokinase (EC 2.7.6.5), encoded by 470145.6.peg.2112 or 470145.6.peg.3513. MetaNetX MNXR69192.
- H2O + NMN => phosphate + N-Ribosylnicotinamide in the cytosol. 5-Nucleotidase (dTMP) (EC 3.1.3.35, 3.1.3.5, 3.1.3.89), encoded by 470145.6.peg.1599 or (470145.6.peg.47 and 470145.6.peg.48). MetaNetX MNXR15016.

Genes: 470145.6.2836_2_5.peg, 470145.6."1067_6.peg, 470145.6.1633_6".peg, 470145.6.peg.2836, 470145.6.1194_17_19.peg, 470145.6.peg.921, 470145.6.peg.2112, 470145.6.peg.3513, 470145.6.peg.1599, 470145.6.peg.47, 470145.6.peg.48, 470145.6.2947_8.peg, 470145.6.3426_10.peg